Organism: Actinocatenispora thailandica. Proteins placed by automatic annotation (unreviewed entries).

Sub-pathway: (R)-pantoate from 3-methyl-2-oxobutanoate
Step 1 of 2: 3-methyl-2-oxobutanoate hydroxymethyltransferase (EC 2.1.2.11). Genes: panB (Athai_36660, A0A7R7DQU9)
  (6R)-5,10-methylene-5,6,7,8-tetrahydrofolate + 3-methyl-2-oxobutanoate + H2O = 2-dehydropantoate + (6S)-5,6,7,8-tetrahydrofolate [RHEA:11824]
Step 2 of 2: 2-dehydropantoate 2-reductase (EC 1.1.1.169). Genes: Athai_29610 (A0A7R7DPK6), Athai_64630 (A0A7R7DWM5), Athai_02110 (A0A7R7HV05)
  (R)-pantoate + NADP(+) = 2-dehydropantoate + NADPH + H(+) [RHEA:16233]

Sub-pathway: beta-alanine from L-aspartate
Step 1 of 1: aspartate 1-decarboxylase (EC 4.1.1.11). Genes: panD_1 (Athai_48770, A0A7R7DT69), panD (Athai_13620, A0A7R7HWD3), panD_2 (Athai_56250, A0A7R7HZA8)
  L-aspartate + H(+) = beta-alanine + CO2 [RHEA:19497]

Sub-pathway: (R)-pantothenate from (R)-pantoate and beta-alanine
Step 1 of 1: pantoate--beta-alanine ligase (AMP-forming) (EC 6.3.2.1). Genes: panC (Athai_56260, A0A7R7I0K2)
  (R)-pantoate + beta-alanine + ATP = (R)-pantothenate + AMP + diphosphate + H(+) [RHEA:10912]

Pathway: (R)-pantothenate biosynthesis (cofactor biosynthesis) in Actinocatenispora thailandica.
